PSMD13: predicted functional interactions
Reactome functional interaction network. Organism: Homo sapiens.

PSMD13 has a predicted functional interaction (classifier score) with ECPAS (0.91), PSMB10 (0.93), PSMB11 (0.92), PSMB8 (0.99), PSMB9 (0.98), PSMD9 (0.99), PSME2 (0.88), RAD23A (0.92), RAD23B (0.92), UBQLN1 (0.92), UBQLN2 (0.92), UBQLN4 (0.92), VCP (0.96).